Pathway: Virion - Adenovirus - Polypterus senegalus (gray bichir)
KEGG pathway psex03267
Organism: Polypterus senegalus (gray bichir) (Eukaryotes > Animals > Fishes > other Actinopterygii)
The steps and any description are KEGG's general ones. This genome's genes are matched to them by orthology.
Class: Genetic Information Processing > Information processing in viruses

Genes:
cxadr (120523333): coxsackievirus and adenovirus receptor [K06788]
120539522: coxsackievirus and adenovirus receptor [K06788]
